L484_017494 targets
Morus notabilis, PlantRegMap

Method: promoter scan with the factor's binding motif, no further support

Genes with the motif in their promoter (208):
L484_000129, L484_000182, L484_000277, L484_000372, L484_000421, L484_000738, L484_000847, L484_000902, L484_000904, L484_000993, L484_000995, L484_001513, L484_001595, L484_001681, L484_001724, L484_001737, L484_001832, L484_001911, L484_002050, L484_002292, L484_002303, L484_002319, L484_002384, L484_002574, L484_002694,
L484_002768, L484_002769, L484_002778, L484_002830, L484_002976, L484_003255, L484_003588, L484_003758, L484_003816, L484_003823, L484_003882, L484_003908, L484_003909, L484_004009, L484_004083, L484_004213, L484_004421, L484_004437, L484_004648, L484_005349, L484_005800, L484_006121, L484_006122, L484_006239, L484_006381,
L484_006397, L484_006618, L484_006776, L484_007064, L484_007139, L484_007203, L484_007404, L484_007423, L484_007712, L484_007725, L484_007831, L484_007920, L484_007942, L484_008053, L484_008067, L484_008069, L484_008100, L484_008437, L484_008543, L484_008622, L484_008713, L484_008742, L484_008773, L484_008802, L484_008861,
L484_008974, L484_009445, L484_009469, L484_009621, L484_009622, L484_009935, L484_010295, L484_010377, L484_010386, L484_010399, L484_010549, L484_010612, L484_010860, L484_010863, L484_011095, L484_011125, L484_011443, L484_011555, L484_011898, L484_011924, L484_011962, L484_012269, L484_012316, L484_012804, L484_013092,
L484_013137, L484_013143, L484_013679, L484_013760, L484_013795, L484_013799, L484_013801, L484_013951, L484_013955, L484_013971, L484_014056, L484_014245, L484_014368, L484_014419, L484_014436, L484_014704, L484_014705, L484_014706, L484_014707, L484_014750, L484_014964, L484_014966, L484_015094, L484_015280, L484_015285,
L484_015594, L484_015799, L484_015811, L484_015845, L484_015849, L484_015859, L484_016135, L484_016452, L484_016456, L484_016459, L484_016677, L484_017324, L484_017444, L484_017976, L484_018051, L484_018125, L484_018199, L484_018335, L484_018608, L484_018752, L484_018777, L484_018886, L484_018987, L484_019097, L484_019286,
L484_019433, L484_019481, L484_019511, L484_019525, L484_019584, L484_019784, L484_019809, L484_019823, L484_020281, L484_020465, L484_020520, L484_020534, L484_020662, L484_020681, L484_020793, L484_020964, L484_021172, L484_021676, L484_021761, L484_021900, L484_021911, L484_021921, L484_022025, L484_022373, L484_022550,
L484_022590, L484_022592, L484_022649, L484_022800, L484_022857, L484_023520, L484_023538, L484_023835, L484_024076, L484_024482, L484_024681, L484_024695, L484_024737, L484_024891, L484_024914, L484_025124, L484_025292, L484_025296, L484_025315, L484_025424, L484_025747, L484_025980, L484_027034, L484_027218, L484_027734,
L484_027770, L484_027813, L484_027907, L484_028021, NAC, Probable, Salutaridinol, TMV
